Oxidative phosphorylation in Tortispora caseinolytica NRRL Y-17796

Class: Energy metabolism. Proteins placed by automatic annotation (unreviewed entries).

Other members. Genes: CANCADRAFT_4590 (A0A1E4T9L9), CANCADRAFT_28398 (A0A1E4TB32), CANCADRAFT_31353 (A0A1E4TF05)
